# Protein modification > targeting peptide maturation > mitochondrion > IMP inner mitochondrial membrane signal peptidase heterodimer > component IMP2

Organism: Solanum lycopersicum
Source: MapMan bin assignment (MapMan store resource 539)

Genes assigned to this bin (1):
- LOC101249291 (uncharacterized LOC101249291)

Identifier: 18.11.2.1.2
Parent bin: Protein modification > targeting peptide maturation > mitochondrion > IMP inner mitochondrial membrane signal peptidase heterodimer
